Organism: Metallosphaera sedula DSM 5348. Proteins placed by automatic annotation (unreviewed entries).

Sub-pathway: chorismate from D-erythrose 4-phosphate and phosphoenolpyruvate
Step 2 of 7: 3-dehydroquinate synthase (EC 4.2.3.4). Genes: aroB (Msed_1875, A4YHW3)
  7-phospho-2-dehydro-3-deoxy-D-arabino-heptonate = 3-dehydroquinate + phosphate [RHEA:21968]
Step 4 of 7: shikimate dehydrogenase (NADP(+)) (EC 1.1.1.25). Genes: aroE (Msed_1874, A4YHW2)
  shikimate + NADP(+) = 3-dehydroshikimate + NADPH + H(+) [RHEA:17737]
Step 5 of 7: shikimate kinase (EC 2.7.1.71). Genes: aroK (Msed_1872, A4YHW0)
  shikimate + ATP = 3-phosphoshikimate + ADP + H(+) [RHEA:13121]
Step 6 of 7: 3-phosphoshikimate 1-carboxyvinyltransferase (EC 2.5.1.19). Genes: Msed_1871 (A4YHV9)
  3-phosphoshikimate + phosphoenolpyruvate = 5-O-(1-carboxyvinyl)-3-phosphoshikimate + phosphate [RHEA:21256]

Pathway: chorismate biosynthesis (metabolic intermediate biosynthesis) in Metallosphaera sedula DSM 5348.
